Organism: Algoriphagus formosus. Proteins placed by automatic annotation (unreviewed entries).

Sub-pathway: (S)-dihydroorotate from bicarbonate
Step 1 of 3: carbamoyl-phosphate synthase (glutamine-hydrolyzing) (EC 6.3.5.5); glutaminase (EC 3.5.1.2). Genes: carA (E1898_09125, A0A4R5UZ84)
  hydrogencarbonate + L-glutamine + 2 ATP + H2O = carbamoyl phosphate + L-glutamate + 2 ADP + phosphate + 2 H(+) [RHEA:18633]
  L-glutamine + H2O = L-glutamate + NH4(+) [RHEA:15889]
Step 2 of 3: aspartate carbamoyltransferase (EC 2.1.3.2). Genes: pyrB (E1898_02980, A0A4R5VBH3)
  carbamoyl phosphate + L-aspartate = N-carbamoyl-L-aspartate + phosphate + H(+) [RHEA:20013]

Sub-pathway: orotate from (S)-dihydroorotate (quinone route)
Step 1 of 1: dihydroorotate dehydrogenase (quinone) (EC 1.3.5.2). Genes: pyrD (E1898_02595, A0A4R5VCB8)
  (S)-dihydroorotate + a quinone = orotate + a quinol [RHEA:30187]

Sub-pathway: UMP from orotate
Step 1 of 2: orotate phosphoribosyltransferase (EC 2.4.2.10). Genes: pyrE (E1898_09710, A0A4R5UZH2)
  orotidine 5'-phosphate + diphosphate = orotate + 5-phospho-alpha-D-ribose 1-diphosphate [RHEA:10380]
Step 2 of 2: orotidine-5'-phosphate decarboxylase (EC 4.1.1.23). Genes: pyrF (E1898_05880, A0A4V3ARG8)
  orotidine 5'-phosphate + H(+) = UMP + CO2 [RHEA:11596]

Pathway: UMP biosynthesis via de novo pathway (pyrimidine metabolism) in Algoriphagus formosus.
